A KEGG organism pathway
Organism: Agarivorans sp. OAG1 (Prokaryotes > Bacteria > other Gammaproteobacteria > Agarivorans)
Projected from a reference pathway through KEGG orthologs, so not all of it need apply to this organism.

Reaction sequence 1:
Step 1: Pyruvate + Thiamin diphosphate => 2-(alpha-Hydroxyethyl)thiamine diphosphate. Pyruvate + Thiamin diphosphate <=> 2-(alpha-Hydroxyethyl)thiamine diphosphate + CO2 (R00014, EC 1.2.4.1). Catalysed by pyruvate dehydrogenase E1 component: OAG1_35020.
Step 2: 2-(alpha-Hydroxyethyl)thiamine diphosphate + Enzyme N6-(lipoyl)lysine <=> [Dihydrolipoyllysine-residue acetyltransferase] S-acetyldihydrolipoyllysine + Thiamin diphosphate (R03270, EC 1.2.4.1). Catalysed by pyruvate dehydrogenase E1 component: OAG1_35020.
Step 3: [Dihydrolipoyllysine-residue acetyltransferase] S-acetyldihydrolipoyllysine <=> Acetyl-CoA + Enzyme N6-(dihydrolipoyl)lysine. Acetyl-CoA + Enzyme N6-(dihydrolipoyl)lysine <=> CoA + [Dihydrolipoyllysine-residue acetyltransferase] S-acetyldihydrolipoyllysine (R02569, EC 2.3.1.12). Catalysed by pyruvate dehydrogenase E2 component (dihydrolipoyllysine-residue acetyltransferase): aceF (OAG1_35010).
Alternative to steps 1-3: Pyruvate => Acetyl-CoA. Pyruvate + CoA + NAD+ <=> Acetyl-CoA + CO2 + NADH + H+ (R00209, EC 1.2.1.104). Catalysed by pyruvate dehydrogenase E1 component: OAG1_35020; dihydrolipoyl dehydrogenase: lpdA (OAG1_35000), OAG1_40520; pyruvate dehydrogenase E2 component (dihydrolipoyllysine-residue acetyltransferase): aceF.
Step 4: Enzyme N6-(dihydrolipoyl)lysine <=> Enzyme N6-(lipoyl)lysine. Enzyme N6-(dihydrolipoyl)lysine + NAD+ <=> Enzyme N6-(lipoyl)lysine + NADH + H+ (R07618, EC 1.8.1.4). Catalysed by dihydrolipoyl dehydrogenase: lpdA, OAG1_40520.

Reaction sequence 2:
Step 1: Acetyl-CoA <=> Acetyl phosphate. Acetyl-CoA + Orthophosphate <=> CoA + Acetyl phosphate (R00230, EC 2.3.1.8). Catalysed by phosphate acetyltransferase: OAG1_29080.
Step 2: Acetyl phosphate <=> Acetate. ATP + Acetate <=> ADP + Acetyl phosphate (R00315, EC 2.7.2.1). Catalysed by acetate kinase: ackA (OAG1_29070).

Reaction sequence 3:
Step 1: Phosphoenolpyruvate + CO2 => Oxaloacetate. Orthophosphate + Oxaloacetate <=> H2O + Phosphoenolpyruvate + CO2 (R00345, EC 4.1.1.31). Catalysed by phosphoenolpyruvate carboxylase: ppc (OAG1_36810).
Step 2: Oxaloacetate <=> (S)-Malate. (S)-Malate + NAD+ <=> Oxaloacetate + NADH + H+ (R00342, EC 1.1.1.37). Catalysed by malate dehydrogenase: mdh (OAG1_34880).

Further reactions:
Phosphoenolpyruvate => Pyruvate. ATP + Pyruvate <=> ADP + Phosphoenolpyruvate (R00200, EC 2.7.1.40). Catalysed by pyruvate kinase: pyk-3 (OAG1_34650), OAG1_41720.
Acetyl phosphate => Acetate. Acetyl phosphate + H2O <=> Acetate + Orthophosphate (R00317, EC 3.6.1.7). Catalysed by acylphosphatase: acyP (OAG1_19530).
Acetyl-CoA + Formate <=> Pyruvate. Acetyl-CoA + Formate <=> CoA + Pyruvate (R00212, EC 2.3.1.54). Catalysed by formate C-acetyltransferase: OAG1_29020.
Acetate <=> Acetyl adenylate. ATP + Acetate <=> Diphosphate + Acetyl adenylate (R00316, EC 6.2.1.1). Catalysed by acetyl-CoA synthetase: acsA (OAG1_04770).
Acetyl adenylate <=> Acetyl-CoA. Acetyl adenylate + CoA <=> AMP + Acetyl-CoA (R00236, EC 6.2.1.1). Catalysed by acetyl-CoA synthetase: acsA.
Acetyl-CoA => (R)-2-Hydroxybutane-1,2,4-tricarboxylate. Acetyl-CoA + H2O + 2-Oxoglutarate <=> (R)-2-Hydroxybutane-1,2,4-tricarboxylate + CoA (R00271, EC 2.3.3.14). Catalysed by homocitrate synthase NifV: OAG1_20250.
Acetyl-CoA => (S)-Malate. (S)-Malate + CoA <=> Acetyl-CoA + H2O + Glyoxylate (R00472, EC 2.3.3.9). Catalysed by malate synthase: glcB (OAG1_10450).
(S)-Malate <=> Pyruvate. (S)-Malate + NAD+ <=> Pyruvate + CO2 + NADH + H+ (R00214, EC 1.1.1.38). Catalysed by malate dehydrogenase (oxaloacetate-decarboxylating): OAG1_31910, maeA (OAG1_39650).
Acetyl-CoA => Malonyl-CoA. ATP + Acetyl-CoA + HCO3- <=> ADP + Orthophosphate + Malonyl-CoA (R00742, EC 6.4.1.2). Catalysed by acetyl-CoA carboxylase, biotin carboxylase subunit: accC (OAG1_04680); acetyl-CoA carboxylase carboxyl transferase subunit alpha: accA (OAG1_26520); acetyl-CoA carboxylase carboxyl transferase subunit beta: accD (OAG1_16760); acetyl-CoA carboxylase biotin carboxyl carrier protein: accB (OAG1_04690).
Acetyl-CoA => alpha-Isopropylmalate. alpha-Isopropylmalate + CoA <=> Acetyl-CoA + 3-Methyl-2-oxobutanoic acid + H2O (R01213, EC 2.3.3.13). Catalysed by 2-isopropylmalate synthase: leuA-2 (OAG1_04340), leuA (OAG1_36020).
(R)-Lactate => Pyruvate. (R)-Lactate + Acceptor <=> Pyruvate + Reduced acceptor (R00297, EC 1.1.99.6). Catalysed by D-lactate dehydrogenase: OAG1_11740.
(R)-Lactate <=> Pyruvate. (R)-Lactate + NAD+ <=> Pyruvate + NADH + H+ (R00704, EC 1.1.1.28). Catalysed by D-lactate dehydrogenase: ldhA (OAG1_14260).
Oxaloacetate <=> Phosphoenolpyruvate. ATP + Oxaloacetate <=> ADP + Phosphoenolpyruvate + CO2 (R00341, EC 4.1.1.49). Catalysed by phosphoenolpyruvate carboxykinase (ATP): pckA (OAG1_02970).
Phosphoenolpyruvate => Pyruvate. Nucleoside triphosphate + Pyruvate <=> NDP + Phosphoenolpyruvate (R02320, EC 2.7.1.40). Catalysed by pyruvate kinase: pyk-3, OAG1_41720.
Oxaloacetate => Pyruvate. Oxaloacetate + 2 Sodium cation <=> Pyruvate + CO2 + 2 Sodium cation (R12212, EC 7.2.4.2). Catalysed by oxaloacetate decarboxylase (Na+ extruding) subunit alpha: OAG1_13000; oxaloacetate decarboxylase (Na+ extruding) subunit gamma: oadG (OAG1_12990); carboxybiotin decarboxylase: OAG1_13010.
(S)-Malate <=> Fumarate. (S)-Malate <=> Fumarate + H2O (R01082, EC 4.2.1.2). Catalysed by fumarate hydratase, class I: OAG1_19050.
Fumarate => Succinate. Quinone + Succinate <=> Hydroquinone + Fumarate (R02164, EC 1.3.5.1). Catalysed by succinate dehydrogenase flavoprotein subunit: frdA (OAG1_05090); succinate dehydrogenase iron-sulfur subunit: OAG1_05080; succinate dehydrogenase subunit C: OAG1_05070; succinate dehydrogenase subunit D: OAG1_05060.
(S)-Lactate <=> Pyruvate. (S)-Lactate + NAD+ <=> Pyruvate + NADH + H+ (R00703, EC 1.1.1.27). Catalysed by L-lactate dehydrogenase: ldh (OAG1_12410).
Acetaldehyde <=> Acetyl-CoA. Acetaldehyde + CoA + NAD+ <=> Acetyl-CoA + NADH + H+ (R00228, EC 1.2.1.10). Catalysed by acetaldehyde dehydrogenase / alcohol dehydrogenase: OAG1_28700.
Acetaldehyde <=> Acetate. Acetaldehyde + NADP+ + H2O <=> Acetate + NADPH + H+ (R00711, EC 1.2.1.-). Catalysed by aldehyde dehydrogenase: exaC (OAG1_13470).
Ethanol <=> Acetaldehyde. Ethanol + NAD+ <=> Acetaldehyde + NADH + H+ (R00754, EC 1.1.1.1). Catalysed by S-(hydroxymethyl)glutathione dehydrogenase / alcohol dehydrogenase: frmA (OAG1_25960); acetaldehyde dehydrogenase / alcohol dehydrogenase: OAG1_28700; alcohol dehydrogenase: OAG1_27990.
(R)-S-Lactoylglutathione => (R)-Lactate. (R)-S-Lactoylglutathione + H2O <=> Glutathione + (R)-Lactate (R01736, EC 3.1.2.6). Catalysed by hydroxyacylglutathione hydrolase: OAG1_22530, gloB (OAG1_29860).
Methylglyoxal => Pyruvate. Methylglyoxal + NAD+ + H2O <=> Pyruvate + NADH + H+ (R00203, EC 1.2.1.22). Catalysed by lactaldehyde dehydrogenase / glycolaldehyde dehydrogenase: aldA (OAG1_06440), OAG1_34240.
(S)-Lactaldehyde => (S)-Lactate. (S)-Lactaldehyde + NAD+ + H2O <=> (S)-Lactate + NADH + H+ (R01446, EC 1.2.1.22). Catalysed by lactaldehyde dehydrogenase / glycolaldehyde dehydrogenase: aldA, OAG1_34240.
(R)-S-Lactoylglutathione <=> Methylglyoxal. (R)-S-Lactoylglutathione <=> Glutathione + Methylglyoxal (R02530, EC 4.4.1.5). Catalysed by lactoylglutathione lyase: OAG1_13300.

The pathway described above: Pyruvate metabolism - Agarivorans sp. OAG1
KEGG pathway agar00620
Class: Metabolism > Carbohydrate metabolism

Modules complete in this genome:
Phosphate acetyltransferase-acetate kinase pathway, acetyl-CoA => acetate (M00579)
CAM (Crassulacean acid metabolism), dark (M00168)
Pyruvate oxidation, pyruvate => acetyl-CoA (M00307)
